# Vitamin B6 metabolism - Ornithinimicrobium pratense
KEGG pathway serw00750
Organism: Ornithinimicrobium pratense (Prokaryotes > Bacteria > Actinomycetota > Ornithinimicrobium)
Derived from the reference map by orthology, which does not show that the pathway is active here.
Class: Metabolism > Metabolism of cofactors and vitamins

Reactions:
- 2-Oxo-3-hydroxy-4-phosphobutanoate <=> O-Phospho-4-hydroxy-L-threonine. O-Phospho-4-hydroxy-L-threonine + 2-Oxoglutarate <=> 2-Oxo-3-hydroxy-4-phosphobutanoate + L-Glutamate (R05085, EC 2.6.1.52). Catalysed by phosphoserine aminotransferase: serC (FY030_09570).
- Pyridoxine phosphate => Pyridoxal phosphate. Pyridoxine phosphate + Oxygen <=> Hydrogen peroxide + Pyridoxal phosphate (R00278, EC 1.4.3.5). Catalysed by pyridoxamine 5'-phosphate oxidase: pdxH (FY030_02065).
- D-Ribose 5-phosphate + D-Glyceraldehyde 3-phosphate + L-Glutamine => Pyridoxal phosphate. D-Ribose 5-phosphate + D-Glyceraldehyde 3-phosphate + L-Glutamine <=> Pyridoxal phosphate + L-Glutamate + 3 H2O + Orthophosphate (R10089, EC 4.3.3.6). Catalysed by pyridoxal 5'-phosphate synthase pdxS subunit: pdxS (FY030_07345); pyridoxal 5'-phosphate synthase pdxT subunit: pdxT (FY030_07350).
- Pyridoxal => Pyridoxal phosphate. ATP + Pyridoxal <=> ADP + Pyridoxal phosphate (R00174, EC 2.7.1.35). Catalysed by pyridoxine kinase: FY030_14175.
- Pyridoxine <=> Pyridoxal. Pyridoxine + Oxygen <=> Pyridoxal + Hydrogen peroxide (R01711, EC 1.4.3.5). Catalysed by pyridoxamine 5'-phosphate oxidase: pdxH.
- Pyridoxine => Pyridoxine phosphate. ATP + Pyridoxine <=> ADP + Pyridoxine phosphate (R01909, EC 2.7.1.35). Catalysed by pyridoxine kinase: FY030_14175.
- Pyridoxamine phosphate => Pyridoxal phosphate. Pyridoxamine phosphate + H2O + Oxygen <=> Pyridoxal phosphate + Ammonia + Hydrogen peroxide (R00277, EC 1.4.3.5). Catalysed by pyridoxamine 5'-phosphate oxidase: pdxH.
- Pyridoxamine <=> Pyridoxal. Pyridoxamine + H2O + Oxygen <=> Pyridoxal + Ammonia + Hydrogen peroxide (R01710, EC 1.4.3.5). Catalysed by pyridoxamine 5'-phosphate oxidase: pdxH.
- Pyridoxamine => Pyridoxamine phosphate. ATP + Pyridoxamine <=> ADP + Pyridoxamine phosphate (R02493, EC 2.7.1.35). Catalysed by pyridoxine kinase: FY030_14175.

Modules complete in this genome:
- Pyridoxal phosphate biosynthesis, R5P + glyceraldehyde-3P + glutamine => pyridoxal-P (M00916)
